One subsystem of AGORA2 Prevotella bryantii B14, a genome-scale metabolic model of Prevotella bryantii B14, version 2.01: 12 reactions and 11 genes.
Reactions are grouped by the subsystem they have in other AGORA2 strains.

1. S-adenosylmethione:2-demthylmenaquinole methyltransferase (menaquinone 8), EC 2.1.1.163
   2-Demethylmenaquinol 8 + S-Adenosyl-L-methionine => S-Adenosyl-L-homocysteine + proton + Menaquinol 8  (cytoplasm)
   Genes: 752555.5.peg.1480

2. S-adenosylmethione:2-demthylmenaquinone methyltransferase (menaquinone 8)
   2-Demethylmenaquinone 8 + S-Adenosyl-L-methionine <=> S-Adenosyl-L-homocysteine + proton + Menaquinone 8  (cytoplasm)
   Genes: 752555.5.1480.peg

3. isochorismate synthase, EC 5.4.99.6
   chorismate <=> Isochorismate  (cytoplasm)
   Genes: 752555.5.1259.peg

4. 2-succinyl-5-enolpyruvyl-6-hydroxy-3-cyclohexene-1-carboxylic-acid synthase, EC 2.2.1.9
   2-Oxoglutarate + proton + Isochorismate => 2-Succinyl-5-enolpyruvyl-6-hydroxy-3-cyclohexene-1-carboxylate + Carbon dioxide  (cytoplasm)
   Genes: 752555.5.1260.peg

5. 2-succinyl-6-hydroxy-2,4-cyclohexadiene-1-carboxylate synthase, EC 4.2.99.20
   2-Succinyl-5-enolpyruvyl-6-hydroxy-3-cyclohexene-1-carboxylate => 2-Succinyl-6-hydroxy-2,4-cyclohexadiene-1-carboxylate + Pyruvate  (cytoplasm)
   Genes: 752555.5.1308.peg

6. O-succinylbenzoate-CoA synthase, EC 4.2.1.-
   2-Succinyl-6-hydroxy-2,4-cyclohexadiene-1-carboxylate => Water + o-Succinylbenzoate  (cytoplasm)
   Genes: 752555.5.1262.peg

7. o-succinylbenzoate-CoA ligase, EC 6.2.1.26
   ATP + Coenzyme A + o-Succinylbenzoate => AMP + Diphosphate + O-Succinylbenzoyl-CoA  (cytoplasm)
   Genes: 752555.5.1263.peg

8. 1,4-dihydroxy-2-naphthoyl-CoA synthase
   proton + O-Succinylbenzoyl-CoA => 1,4-Dihydroxy-2-naphthoyl-CoA + Water  (cytoplasm)
   Genes: 752555.5.peg.1261

9. 1,4-dihydroxy-2-naphthoyl-CoA hydrolase
   1,4-Dihydroxy-2-naphthoyl-CoA + Water => Coenzyme A + 1,4-Dihydroxy-2-naphthoate + proton  (cytoplasm)
   Genes: 752555.5.1258.peg

10. 1,4-dihydroxy-2-naphthoate octaprenyltransferase
   1,4-Dihydroxy-2-naphthoate + all-trans-Octaprenyl diphosphate => 2-Demethylmenaquinone 8 + Carbon dioxide + proton + Diphosphate  (cytoplasm)
   Genes: 752555.5.2259.peg

11. naphthoate synthase, EC 4.1.3.36
   O-Succinylbenzoyl-CoA => Coenzyme A + 1,4-Dihydroxy-2-naphthoate  (cytoplasm)
   Genes: 752555.5.1261.peg

12. 2-Octaprenyl-6-methoxy-benzoquinol methylase, EC 2.1.1.201
   2-Octaprenyl-6-methoxy-1,4-benzoquinol + S-Adenosyl-L-methionine => 2-Octaprenyl-3-methyl-6-methoxy- 1,4-benzoquinol + S-Adenosyl-L-homocysteine + proton  (cytoplasm)
   Genes: 752555.5.peg.1480

Genes: 752555.5.peg.1480, 752555.5.1480.peg, 752555.5.2259.peg, 752555.5.peg.1261, 752555.5.1259.peg, 752555.5.1258.peg, 752555.5.1261.peg, 752555.5.1260.peg, 752555.5.1308.peg, 752555.5.1263.peg, 752555.5.1262.peg

Subsystem: Ubiquinone and other terpenoid-quinone biosynthesis